Organism: Mus musculus (translated from human by orthology)
Evidence: text mining, prediction, high-throughput screens or automatic expansion of pathway diagrams; not curated as such by hand

Text-mined or predicted regulation:
Transcription factors without a cited paper, each regulates transcription of [this gene product]: Ctcf, E2f4, Ets1, Hnf4a [PAZAR, DoRothEA confidence D]; Srf, Znf263 [ENCODE-proximal]

Target: Brd3os
Identifier: A0A1B0GRB6